A KEGG organism pathway
Organism: Nitratiruptor sp. SB155-2 (Prokaryotes > Bacteria > Campylobacterota > Nitratiruptor)
Genes are placed on KEGG's reference pathway by orthology. The organism may not use every step.

Reaction sequence 1
Step 1: UDP-glucose => UDP-glucuronate. UDP-glucose + H2O + 2 NAD+ <=> UDP-glucuronate + 2 NADH + 2 H+ (R00286, EC 1.1.1.22). Catalysed by UDPglucose 6-dehydrogenase: NIS_0741.
Step 2: UDP-glucuronate <=> UDP-D-galacturonate (R01385, EC 5.1.3.6). Catalysed by UDP-glucuronate 4-epimerase: NIS_1416.

This pathway is Ascorbate and aldarate metabolism - Nitratiruptor sp. SB155-2.
KEGG pathway nis00053
Class: Metabolism > Carbohydrate metabolism

Modules complete in this genome
  UDP-GlcA/GalA biosynthesis, UDP-Glc => UDP-GlcA => UDP-GalA (M00999)
